# Lysine degradation - Desulfomicrobium orale
KEGG pathway doa00310
Organism: Desulfomicrobium orale (Prokaryotes > Bacteria > Thermodesulfobacteriota > Desulfomicrobium)
Projected from a reference pathway through KEGG orthologs, so not all of it need apply to this organism.
Class: Metabolism > Amino acid metabolism

Reactions:
  5-Oxopentanoate <=> Glutarate. 5-Oxopentanoate + NAD+ + H2O <=> Glutarate + NADH + H+ (R02401, EC 1.2.1.20). Catalysed by succinate-semialdehyde dehydrogenase / glutarate-semialdehyde dehydrogenase: gabD (AXF15_13005).
  Enzyme N6-(dihydrolipoyl)lysine => Enzyme N6-(lipoyl)lysine. Enzyme N6-(dihydrolipoyl)lysine + NAD+ <=> Enzyme N6-(lipoyl)lysine + NADH + H+ (R07618, EC 1.8.1.4). Catalysed by dihydrolipoyl dehydrogenase: AXF15_04175.
